Prephenate biosynthesis in Torulaspora globosa

Class: Metabolic intermediate biosynthesis. Proteins placed by automatic annotation (unreviewed entries).

Sub-pathway: prephenate from chorismate
Step 1 of 1: chorismate mutase (EC 5.4.99.5). Genes: HG536_0B02300 (A0A7G3ZCY1), HG537_0B02290 (A0A7H9HNU0)
  chorismate = prephenate [RHEA:13897]
